# Nucleotide excision repair - Niallia tiangongensis
KEGG pathway ntgc03420
Organism: Niallia tiangongensis (Prokaryotes > Bacteria > Bacilli > Niallia)
Genes are placed on KEGG's reference pathway by orthology. The organism may not use every step.
Class: Genetic Information Processing > Replication and repair

Nucleotide excision repair (NER) is a mechanism to recognize and repair bulky DNA damage caused by compounds, environmental carcinogens, and exposure to UV-light. In humans hereditary defects in the NER pathway are linked to at least three diseases: xeroderma pigmentosum (XP), Cockayne syndrome (CS), and trichothiodystrophy (TTD). The repair of damaged DNA involves at least 30 polypeptides within two different sub-pathways of NER known as transcription-coupled repair (TCR-NER) and global genome repair (GGR-NER). TCR refers to the expedited repair of lesions located in the actively transcribed strand of genes by RNA polymerase II (RNAP II). In GGR-NER the first step of damage recognition involves XPC-hHR23B complex together with XPE complex (in prokaryotes, uvrAB complex). The following steps of GGR-NER and TCR-NER are similar.

## Genes
* ligA (AB3U99_02940): (GenBank) NAD-dependent DNA ligase LigA [K01972; EC 6.5.1.2]
* polA (AB3U99_17070): (GenBank) DNA polymerase I [K02335; EC 2.7.7.7]
* AB3U99_06810: UvrD-helicase domain-containing protein [K03657; EC 5.6.2.4]
* helD (AB3U99_11775): (GenBank) RNA polymerase recycling motor HelD [K03657; EC 5.6.2.4]
* helD (AB3U99_17320): (GenBank) RNA polymerase recycling motor HelD [K03657; EC 5.6.2.4]
* uvrA (AB3U99_19300): excinuclease ABC subunit A [K03701]
* uvrB (AB3U99_19305): excinuclease ABC subunit B [K03702]
* mfd (AB3U99_00360): (GenBank) transcription-repair coupling factor [K03723; EC 5.6.2.4]
